L-phenylalanine biosynthesis in Amycolatopsis antarctica

Class: Amino-acid biosynthesis. Proteins placed by automatic annotation (unreviewed entries).

Sub-pathway: phenylpyruvate from prephenate
Step 1 of 1: prephenate dehydratase (EC 4.2.1.51). Genes: CFN78_09940 (A0A263D570)
  prephenate + H(+) = 3-phenylpyruvate + CO2 + H2O [RHEA:21648]
